Organism: Streptococcus mutans UA159. Proteins placed by automatic annotation (unreviewed entries).

Sub-pathway: L-tryptophan from chorismate
Step 1 of 5: anthranilate synthase (EC 4.1.3.27). Genes: trpE (SMU_532, Q8DVF8)
  chorismate + L-glutamine = anthranilate + pyruvate + L-glutamate + H(+) [RHEA:21732]

Pathway: L-tryptophan biosynthesis (amino-acid biosynthesis) in Streptococcus mutans UA159.
